Organism: Rugosimonospora africana. Proteins placed by automatic annotation (unreviewed entries).

Other members. Genes: menC (Raf01_34710, A0A8J3QQY9)

Pathway: 1,4-dihydroxy-2-naphthoate biosynthesis (quinol/quinone metabolism) in Rugosimonospora africana.
